Organism: Commensalibacter melissae AMU001, genome GCF_003691365.1 (Alphaproteobacteria); 5 of 7 orthologous groups of one pathway present.

- PncA, Ureidoacrylate amidohydrolase (COG1335; EC 3.5.1.110): D9V35_RS03550 (WP_162988562.1, 184 aa)
- RidA, Enamine deaminase RidA (COG0251; EC 3.5.99.10): D9V35_RS07505 (WP_110438494.1, 153 aa)
- NfnB, Malonic semialdehyde reductase (COG0778; EC 1.1.1.298): D9V35_RS02495 (WP_240993393.1, 205 aa), D9V35_RS02620 (WP_122123255.1, 218 aa), D9V35_RS02740 (WP_110438692.1, 212 aa), D9V35_RS06135 (WP_162988599.1, 196 aa)
- YdfG, 3-hydroxy acid dehydrogenase (COG4221; 1.1.1.298;EC 1.1.1.381): D9V35_RS02630 (WP_122123257.1, 230 aa), D9V35_RS02960 (WP_122124253.1, 251 aa), D9V35_RS09105 (WP_240993374.1, 130 aa)
- RutF, NADH-flavin reductase (COG1853; EC 1.5.1.42): D9V35_RS02155 (WP_122123131.1, 175 aa)
Not found in this genome: SsuD (COG2141), UraA (COG2233)

Pathway or system: Pyrimidine degradation.
